Glycogen biosynthesis in Methylobacterium oryzae CBMB20

Class: Glycan biosynthesis. Proteins placed by automatic annotation (unreviewed entries).

Member: starch synthase (EC 2.4.1.21). Genes: glgA (MOC_1980, A0A089NT75)
  [(1->4)-alpha-D-glucosyl](n) + ADP-alpha-D-glucose = [(1->4)-alpha-D-glucosyl](n+1) + ADP + H(+) [RHEA:18189]
Other members. Genes: glgB (MOC_1981, A0A089NP84)
